Selenocysteinyl-tRNA(Sec) biosynthesis in Cystoisospora suis

Class: Aminoacyl-tRNA biosynthesis. Proteins placed by automatic annotation (unreviewed entries).

Sub-pathway: selenocysteinyl-tRNA(Sec) from L-seryl-tRNA(Sec) (archaeal/eukaryal route)
Step 2 of 2: O-phospho-L-seryl-tRNA(Sec):L-selenocysteinyl-tRNA synthase (EC 2.9.1.2). Genes: CSUI_003963 (A0A2C6L0F8)
  O-phospho-L-seryl-tRNA(Sec) + selenophosphate + H2O = L-selenocysteinyl-tRNA(Sec) + 2 phosphate [RHEA:25041]
